L-methionine biosynthesis via salvage pathway in Natribacillus halophilus

Class: Amino-acid biosynthesis. Proteins placed by automatic annotation (unreviewed entries).

Sub-pathway: S-methyl-5-thio-alpha-D-ribose 1-phosphate from S-methyl-5'-thioadenosine (hydrolase route)
Step 1 of 2: adenosylhomocysteine nucleosidase (EC 3.2.2.9); methylthioadenosine nucleosidase (EC 3.2.2.16). Genes: mtnN (SAMN04488123_107140, A0A1G8P2V4)
  S-methyl-5'-thioadenosine + H2O = 5-(methylsulfanyl)-D-ribose + adenine [RHEA:13617]
  5'-deoxyadenosine + H2O = 5-deoxy-D-ribose + adenine [RHEA:29859]
  S-adenosyl-L-homocysteine + H2O = S-(5-deoxy-D-ribos-5-yl)-L-homocysteine + adenine [RHEA:17805]
